One subsystem of AGORA2 Bacteroides finegoldii ERR1022319, a genome-scale metabolic model of Bacteroides finegoldii ERR1022319, version 2.01: 8 reactions and 7 genes.

reaction | equation | compartment | EC | gene rule | PMID
anthranilate synthase | chorismate + L-glutamine → anthranilate + L-glutamate + H+ + Pyruvate | cytosol | 4.1.3.27 | ERR1022319.contigs.RAST.CDS.2200 and ERR1022319.contigs.RAST.CDS.2201 | -
anthranilate phosphoribosyltransferase | anthranilate + 5-Phospho-alpha-D-ribose 1-diphosphate → Diphosphate + N-(5-Phospho-D-ribosyl)anthranilate | cytosol | 2.4.2.18 | ERR1022319.contigs.RAST.CDS.2202 | -
phosphoribosylanthranilate isomerase | N-(5-Phospho-D-ribosyl)anthranilate ⇌ 1-(2-Carboxyphenylamino)-1-deoxy-D-ribulose 5-phosphate | cytosol | 5.3.1.24 | ERR1022319.contigs.RAST.CDS.2204 | -
indole-3-glycerol-phosphate synthase | 1-(2-Carboxyphenylamino)-1-deoxy-D-ribulose 5-phosphate + H+ → C-(3-Indolyl)-glycerol 3-phosphate + CO2 + H2O | cytosol | 4.1.1.48 | ERR1022319.contigs.RAST.CDS.2203 | -
tryptophan synthase (indoleglycerol phosphate) | C-(3-Indolyl)-glycerol 3-phosphate + L-serine → Glyceraldehyde 3-phosphate + H2O + L-tryptophan | cytosol | 4.2.1.20 | ERR1022319.contigs.RAST.CDS.2205 and ERR1022319.contigs.RAST.CDS.2199 | -
(1S,2R)-1-C-(indol-3-yl)glycerol 3-phosphate | C-(3-Indolyl)-glycerol 3-phosphate ⇌ Glyceraldehyde 3-phosphate + Indole | cytosol | 4.2.1.20 | ERR1022319.contigs.RAST.CDS.2205 and ERR1022319.contigs.RAST.CDS.2199 | -
tryptophan synthase (indole) | Indole + L-serine → H2O + L-tryptophan | cytosol | 4.2.1.122, 4.2.1.20 | ERR1022319.contigs.RAST.CDS.2199 and ERR1022319.contigs.RAST.CDS.2205 | -
anthranilate synthase 2 | chorismate + Ammonium → anthranilate + H2O + H+ + Pyruvate | cytosol | 4.1.3.27 | ERR1022319.contigs.RAST.CDS.2200 and ERR1022319.contigs.RAST.CDS.2201 | -

Genes: ERR1022319.contigs.RAST.CDS.2202, ERR1022319.contigs.RAST.CDS.2200, ERR1022319.contigs.RAST.CDS.2201, ERR1022319.contigs.RAST.CDS.2203, ERR1022319.contigs.RAST.CDS.2204, ERR1022319.contigs.RAST.CDS.2205, ERR1022319.contigs.RAST.CDS.2199

Subsystem: Tryptophan metabolism